D-tagatose 6-phosphate degradation in Gallibacterium salpingitidis

Class: Carbohydrate metabolism. Proteins placed by automatic annotation (unreviewed entries).

Sub-pathway: D-glyceraldehyde 3-phosphate and glycerone phosphate from D-tagatose 6-phosphate
Step 2 of 2: tagatose-bisphosphate aldolase (EC 4.1.2.40). Genes: QS62_00240 (A0A1A7P3L0)
  D-tagatofuranose 1,6-bisphosphate = D-glyceraldehyde 3-phosphate + dihydroxyacetone phosphate [RHEA:22948]

Not placed at a step:
Other members. Genes: QS62_00245 (A0A1A7Q4Q0)
